Selenocompound metabolism - Candidatus Phytoplasma luffae
KEGG pathway pluf00450
Organism: Candidatus Phytoplasma luffae (Prokaryotes > Bacteria > Mycoplasmatota > Phytoplasma)
Genes are placed on KEGG's reference pathway by orthology. The organism may not use every step.
Class: Metabolism > Metabolism of other amino acids

Reactions:
L-Selenocysteine => L-Alanine + Hydrogen selenide. L-Selenocysteine + Reduced acceptor <=> Hydrogen selenide + L-Alanine + Acceptor (R03599, EC 4.4.1.16). Catalysed by cysteine desulfurase / selenocysteine lyase: sufS (LFWB_6020).
L-Selenomethionine => Selenomethionyl-tRNA(Met). ATP + L-Selenomethionine + tRNA(Met) <=> AMP + Diphosphate + Selenomethionyl-tRNA(Met) (R04773, EC 6.1.1.10). Catalysed by methionyl-tRNA synthetase: metG (LFWB_2420).
